# Solute transport > carrier-mediated transport > CDF superfamily > CaCA family > cation antiporter (CAX)

Organism: Manihot esculenta
Source: MapMan bin assignment (MapMan store resource 540)

Genes assigned to this bin (8):
LOC110621196, LOC110623468, LOC110606951, LOC110621968, LOC110620295, manes.s090100, LOC110611524, LOC110627308

Identifier: 24.2.9.1.1
Parent bin: Solute transport > carrier-mediated transport > CDF superfamily > CaCA family
